Tetrahydrofolate interconversion in Leptonychotes weddellii

Class: One-carbon metabolism. Proteins placed by automatic annotation (unreviewed entries).

Member: glycine hydroxymethyltransferase (EC 2.1.2.1). Genes: SHMT2 (A0A2U3Y8R8), SHMT1 (A0A7F8Q8X2)
  (6R)-5,10-methylene-5,6,7,8-tetrahydrofolate + glycine + H2O = (6S)-5,6,7,8-tetrahydrofolate + L-serine [RHEA:15481]
Member: methylenetetrahydrofolate reductase (NADPH) (EC 1.5.1.53); methylenetetrahydrofolate reductase [NAD(P)H] (EC 1.5.1.20). Genes: MTHFR (A0A2U3XVU0)
  (6S)-5-methyl-5,6,7,8-tetrahydrofolate + NADP(+) = (6R)-5,10-methylene-5,6,7,8-tetrahydrofolate + NADPH + H(+) [RHEA:19817]
Member: methenyltetrahydrofolate cyclohydrolase (EC 3.5.4.9); formate--tetrahydrofolate ligase (EC 6.3.4.3). Genes: MTHFD1 (A0A7F8R911)
  (6R)-5,10-methenyltetrahydrofolate + H2O = (6R)-10-formyltetrahydrofolate + H(+) [RHEA:23700]
  (6S)-5,6,7,8-tetrahydrofolate + formate + ATP = (6R)-10-formyltetrahydrofolate + ADP + phosphate [RHEA:20221]
Other members. Genes: LOC102740534 (A0A7F8Q037), MTHFD1L (A0A7F8QYK2)
